Membrane bioenergetics in Actinomadura mexicana DSM 44485
Subsystem of EMBL GEMs Actinomadura mexicana DSM 44485, a genome-scale metabolic model of Actinomadura mexicana DSM 44485. It holds 3 reactions and 4 genes.
The model file names no subsystems; reactions are grouped by the subsystem or pathway that their identifiers have in BiGG, VMH, KEGG or MetaCyc, so a group may be only a fragment of its pathway.

1. FMN reductase  NADPH dependent (FMNRy)
   FMN + H+ + NADPH → NADP+ + Flavin mononucleotide reduced  (cytosol)

2. NADH dehydrogenase  Menaquinone 7  no proton (NADH4)
   H+ + NADH + Menaquinone 7 → NAD+ + Menaquinol 7  (cytosol)
   Genes: WP_089311375.1 or WP_089313714.1

3. Nitrate reductase (NTR3B)
   2 H+ [cytosol] + Nitrate [cytosol] + Menaquinol 7 [cytosol] → H2O [cytosol] + Nitrite [cytosol] + 2 H+ [extracellular space] + Menaquinone 7 [cytosol]
   Genes: WP_089313230.1 and WP_089315651.1